Purine metabolism in unclassified Lachnospiraceae (metagenomic species pangenome msp_0238)
Subsystem of Gut microbiome atlas model msp_0238, a genome-scale metabolic model of unclassified Lachnospiraceae (metagenomic species pangenome msp_0238). It holds 67 reactions.
The model file names no subsystems; reactions are grouped by the subsystem or pathway that their identifiers have in BiGG, VMH, KEGG or MetaCyc, so a group may be only a fragment of its pathway.

1. ATP phosphohydrolase (protein-secreting), EC 3.6.1.3, 3.6.1.5, 3.6.1.8, 3.6.1.15, 3.6.3.1, 3.6.3.2, 3.6.3.3, 3.6.3.4, 3.6.3.5, 3.6.3.6, 3.6.3.7, 3.6.3.8, 3.6.3.9, 3.6.3.10, 3.6.3.11, 3.6.3.12, 3.6.3.14, 3.6.3.15, 3.6.3.16, 3.6.3.17, 3.6.3.18, 3.6.3.19, 3.6.3.20, 3.6.3.21, 3.6.3.22, 3.6.3.23, 3.6.3.24, 3.6.3.25, 3.6.3.26, 3.6.3.27, 3.6.3.28, 3.6.3.29, 3.6.3.30, 3.6.3.31, 3.6.3.32, 3.6.3.33, 3.6.3.34, 3.6.3.35, 3.6.3.36, 3.6.3.37, 3.6.3.38, 3.6.3.39, 3.6.3.40, 3.6.3.41, 3.6.3.42, 3.6.3.43, 3.6.3.44, 3.6.3.46, 3.6.3.47, 3.6.3.48, 3.6.3.49, 3.6.3.50, 3.6.3.51, 3.6.3.52, 3.6.3.53, 3.6.4.1, 3.6.4.2, 3.6.4.3, 3.6.4.4, 3.6.4.5, 3.6.4.6, 3.6.4.7, 3.6.4.8, 3.6.4.9, 3.6.4.10, 3.6.4.11, 3.6.1.-
   H2O + ATP -> ADP + Phosphate + H+  (cytosol)

2. ATP pyrophosphate-lyase (cyclizing), EC 4.6.1.1
   ATP -> PPi + cAMP  (cytosol)

3. ATP:AMP phosphotransferase, EC 2.7.4.3
   ATP + AMP <-> 2 ADP  (cytosol)

4. ATP:carbamate phosphotransferase, EC 2.7.2.2
   ATP + CO2 + NH3 <-> ADP + H+ + Carbamoylphosphate  (cytosol)

5. AMP phosphoribohydrolase, EC 3.2.2.4
   H2O + AMP <-> ribose-5-phosphate + Adenine  (cytosol)

6. AMP:pyrophosphate phosphoribosyltransferase, EC 2.4.2.7, 2.4.2.8
   PRPP + Adenine -> PPi + AMP  (cytosol)

7. Adenosine ribohydrolase, EC 3.2.2.1, 3.2.2.7, 3.2.2.8
   H2O + Adenosine <-> D-Ribose + Adenine  (cytosol)

8. Guanosine ribohydrolase, EC 3.2.2.1, 3.2.2.8
   H2O + Guanosine <-> D-Ribose + Guanine  (cytosol)

9. Inosine ribohydrolase, EC 3.2.2.1, 3.2.2.2, 3.2.2.8
   H2O + Inosine <-> D-Ribose + HYXN  (cytosol)

10. Xanthosine ribohydrolase, EC 3.2.2.1, 3.2.2.8
   H2O + Xanthosine <-> D-Ribose + XAN  (cytosol)

11. Xanthine:NAD+ oxidoreductase, EC 1.17.1.4, 1.1.1.204
   H2O + NAD + HYXN <-> NADH + H+ + XAN  (cytosol)

12. xanthine:NAD+ oxidoreductase, EC 1.17.1.4, 1.1.1.204
   H2O + NAD + XAN -> NADH + H+ + Urate  (cytosol)

13. XMP:pyrophosphate phosphoribosyltransferase, EC 2.4.2.22, 2.4.2.8
   PRPP + XAN -> PPi + XMP  (cytosol)

14. IMP:NAD+ oxidoreductase, EC 1.1.1.205
   H2O + NAD + IMP <-> NADH + H+ + XMP  (cytosol)

15. Xanthosine-5'-phosphate:ammonia ligase (AMP-forming), EC 6.3.4.1, 6.3.5.2
   ATP + NH3 + XMP <-> PPi + AMP + H+ + GMP  (cytosol)

16. ATP:(d)GMP phosphotransferase, EC 2.7.4.8
   ATP + GMP <-> ADP + GDP  (cytosol)

17. Guanosine 5'-monophosphate phosphohydrolase, EC 3.1.3.5, 3.1.3.5
   H2O + GMP -> Phosphate + H+ + Guanosine  (cytosol)

18. guanosine:orthophosphate ribosyltransferase, EC 2.4.2.1, 2.4.2.15
   Phosphate + H+ + Guanosine <-> Guanine + Ribose 1-phosphate  (cytosol)

19. GMP:pyrophosphate phosphoribosyltransferase, EC 2.4.2.7, 2.4.2.8, 2.4.2.22
   PRPP + Guanine -> PPi + GMP  (cytosol)

20. Guanine aminohydrolase, EC 3.5.4.3
   H2O + H+ + Guanine -> NH3 + XAN  (cytosol)

21. Xanthosine:orthophosphate ribosyltransferase, EC 2.4.2.1
   Phosphate + H+ + Xanthosine <-> XAN + Ribose 1-phosphate  (cytosol)

22. Adenosine:orthophosphate ribosyltransferase, EC 2.4.2.1
   Phosphate + H+ + Adenosine <-> Adenine + Ribose 1-phosphate  (cytosol)

23. Deoxyadenosine:orthophosphate ribosyltransferase, EC 2.4.2.1, 2.4.2.4
   Phosphate + H+ + Deoxyadenosine <-> Adenine + deoxyribose-1-phosphate  (cytosol)

24. Deoxyguanosine:orthophosphate ribosyltransferase, EC 2.4.2.1, 2.4.2.4
   Phosphate + H+ + Deoxyguanosine <-> Guanine + deoxyribose-1-phosphate  (cytosol)

25. Deoxyinosine:orthophosphate ribosyltransferase, EC 2.4.2.1, 2.4.2.4
   Phosphate + H+ + Deoxyinosine <-> HYXN + deoxyribose-1-phosphate  (cytosol)

26. IMP:pyrophosphate phosphoribosyltransferase, EC 2.4.2.8
   PRPP + HYXN -> PPi + IMP  (cytosol)

27. Inosine 5'-monophosphate phosphohydrolase, EC 3.1.3.5, 3.1.3.5
   H2O + IMP -> Phosphate + H+ + Inosine  (cytosol)

28. inosine:orthophosphate ribosyltransferase, EC 2.4.2.1, 2.4.2.15
   Phosphate + H+ + Inosine <-> HYXN + Ribose 1-phosphate  (cytosol)

29. IMP 1,2-hydrolase (decyclizing), EC 3.5.4.10
   H2O + IMP <-> FAICAR  (cytosol)

30. IMP:L-aspartate ligase (GDP-forming), EC 6.3.4.4
   GTP + L-Aspartate + IMP <-> Phosphate + GDP + 2 H+ + Adenylosuccinate  (cytosol)

31. N6-(1,2-Dicarboxyethyl)AMP AMP-lyase, EC 4.3.2.2
   Adenylosuccinate <-> AMP + Fumarate  (cytosol)

32. 1-(5'-Phosphoribosyl)-5-amino-4-(N-succinocarboxamide)-imidazole, EC 4.3.2.2
   SAICAR <-> Fumarate + AICAR  (cytosol)

33. 10-Formyltetrahydrofolate:5'-phosphoribosyl-5-amino-4-, EC 2.1.2.3
   10-Formyltetrahydrofolate + AICAR -> Tetrahydrofolate + FAICAR  (cytosol)

34. Xanthosine-5'-phosphate:L-glutamine amido-ligase (AMP-forming), EC 6.3.5.2
   H2O + ATP + L-Glutamine + XMP -> PPi + AMP + L-Glutamate + H+ + GMP  (cytosol)

35. Xanthosine 5'-phosphate phosphohydrolase, EC 3.1.3.5, 3.1.3.5
   H2O + XMP -> Phosphate + H+ + Xanthosine  (cytosol)

36. Adenosine 5'-monophosphate phosphohydrolase, EC 3.1.3.5, 3.1.3.5
   H2O + AMP -> Phosphate + H+ + Adenosine  (cytosol)

37. Guanosine 5'-triphosphate pyrophosphohydrolase, EC 3.6.1.8, 3.6.1.19
   H2O + GTP -> PPi + GMP  (cytosol)

38. ATP:GTP 3'-pyrophosphotransferase, EC 2.7.6.5
   ATP + GTP -> AMP + Guanosine 5'-triphosphate,3'-diphosphate  (cytosol)

39. Guanosine 3'-diphosphate 5'-triphosphate 5'-phosphohydrolase, EC 3.6.1.11, 3.6.1.40
   H2O + Guanosine 5'-triphosphate,3'-diphosphate -> Phosphate + H+ + Guanosine 3',5'-bis(diphosphate)  (cytosol)

40. Guanosine-3',5'-bis(diphosphate) 3'-pyrophosphohydrolase, EC 3.1.7.2
   H2O + Guanosine 3',5'-bis(diphosphate) -> PPi + GDP  (cytosol)

41. GTP:pyruvate O2-phosphotransferase, EC 2.7.1.40
   GDP + Phosphoenolpyruvate -> Pyruvate + GTP  (cytosol)

42. GTP pyrophosphate-lyase (cyclizing), EC 4.6.1.1, 4.6.1.2
   GTP -> PPi + cGMP  (cytosol)

43. ATP:sulfate adenylyltransferase, EC 2.7.7.4
   ATP + Sulfate + H+ -> PPi + APS  (cytosol)

44. ATP:adenylylsulfate 3'-phosphotransferase, EC 2.7.1.25
   ATP + APS -> ADP + 3-phosphoadenylylsulfate  (cytosol)

45. Inosine 5'-triphosphate pyrophosphohydrolase, EC 3.6.1.8, 3.6.1.19
   H2O + ITP -> PPi + IMP  (cytosol)

46. ADPribose ribophosphohydrolase, EC 3.6.1.13
   H2O + ADPribose -> AMP + ribose-5-phosphate  (cytosol)

47. 5-Phosphoribosylamine:pyrophosphate phosphoribosyltransferase, EC 2.4.2.14
   H2O + L-Glutamine + PRPP -> PPi + L-Glutamate + 5-Phosphoribosylamine  (cytosol)

48. 5-Phospho-D-ribosylamine:glycine ligase (ADP-forming), EC 6.3.4.13
   ATP + Glycine + 5-Phosphoribosylamine -> ADP + Phosphate + H+ + GAR  (cytosol)

49. 10-Formyltetrahydrofolate:5'-phosphoribosylglycinamide, EC 2.1.2.2
   10-Formyltetrahydrofolate + GAR -> H+ + Tetrahydrofolate + N-Formyl-GAR  (cytosol)

50. 5'-Phosphoribosylformylglycinamide:L-glutamine amido-ligase, EC 6.3.5.3
   H2O + ATP + L-Glutamine + N-Formyl-GAR -> ADP + Phosphate + L-Glutamate + H+ + 5'-Phosphoribosylformylglycinamidine  (cytosol)

51. 2-(Formamido)-N1-(5-phosphoribosyl)acetamidine cyclo-ligase, EC 6.3.3.1
   ATP + 5'-Phosphoribosylformylglycinamidine <-> ADP + Phosphate + H+ + AIR  (cytosol)

52. 5-amino-1-(5-phospho-D-ribosyl)imidazole:carbon-dioxide ligase, EC 6.3.4.18
   ATP + H2CO3 + AIR -> ADP + Phosphate + 2 H+ + 5-phosphoribosyl-5-carboxyaminoimidazole  (cytosol)

53. XTP pyrophosphohydrolase, EC 3.6.1.19
   H2O + XTP -> PPi + XMP  (cytosol)

54. 2'-Deoxyinosine-5'-triphosphate pyrophosphohydrolase, EC 3.6.1.19
   H2O + dITP -> PPi + dIMP  (cytosol)

55. 2',3'-Cyclic AMP 3'-nucleotidohydrolase, EC 3.1.4.16
   H2O + 2',3'-Cyclic AMP -> 3'-AMP  (cytosol)

56. 3'-Adenosine monophosphate phosphohydrolase, EC 3.1.3.6
   H2O + 3'-AMP -> Phosphate + H+ + Adenosine  (cytosol)

57. 1-(5'-Phosphoribosyl)-5-amino-4-imidazolecarboxamide:pyrophosphate, EC 2.4.2.7
   PRPP + 5-Amino-4-imidazolecarboxyamide -> PPi + AICAR  (cytosol)

58. 1-(5-Phosphoribosyl)-5-amino-4-carboxyimidazole:L-aspartate ligase, EC 6.3.2.6
   ATP + L-Aspartate + 5'-Phosphoribosyl-4-carboxy-5-aminoimidazole -> ADP + Phosphate + 2 H+ + SAICAR  (cytosol)

59. 2',3'-Cyclic GMP 3'-nucleotidohydrolase, EC 3.1.4.16
   H2O + 2',3'-Cyclic GMP -> Gp  (cytosol)

60. Guanosine 3'-phosphate phosphohydrolase, EC 3.1.3.6
   H2O + Gp -> Phosphate + H+ + Guanosine  (cytosol)

61. 5-carboxyamino-1-(5-phospho-D-ribosyl)imidazole carboxymutase, EC 5.4.99.18
   5'-Phosphoribosyl-4-carboxy-5-aminoimidazole -> H+ + 5-phosphoribosyl-5-carboxyaminoimidazole  (cytosol)

62. Ribonucleotide reductase: GTP, EC 1.17.4.2
   GTP + trdrd -> H2O + dGTP + trdox  (cytosol)

63. 2'-Deoxyguanosine 5'-triphosphate pyrophosphohydrolase, EC 3.6.1.19
   H2O + dGTP -> PPi + dGMP  (cytosol)

64. 2'-Deoxyguanosine 5'-monophosphate phosphohydrolase, EC 3.1.3.5, 3.1.3.5
   H2O + dGMP -> Phosphate + H+ + Deoxyguanosine  (cytosol)

65. dGTP triphosphohydrolase, EC 3.1.5.1
   H+ + Deoxyguanosine + Triphosphate -> H2O + dGTP  (cytosol)

66. ATP:(d)GMP phosphotransferase, EC 2.7.4.12, 2.7.4.8
   ATP + dGMP <-> ADP + dGDP  (cytosol)

67. dATP:pyruvate O2-phosphotransferase, EC 2.7.1.40
   Phosphoenolpyruvate + dGDP -> Pyruvate + dGTP  (cytosol)